Ligand: B6SHW9
Organism: Zea mays

Receptors in cell-cell communication lists:
- A0A1D6E610: listed by PlantPhoneDB; from orthologs
- A0A1D6E615: listed by PlantPhoneDB; from orthologs
- A0A1D6L824: listed by PlantPhoneDB; from orthologs
- A0A317YDP4: listed by PlantPhoneDB; from orthologs
- A0A317YGZ7: listed by PlantPhoneDB; from orthologs
- A0A3L6DCB3: listed by PlantPhoneDB; from orthologs
- A0A3L6DCT9: listed by PlantPhoneDB; from orthologs
- A0A3L6DIG4: listed by PlantPhoneDB; from orthologs
- A0A3L6EN50: listed by PlantPhoneDB; from orthologs
- A0A3L6F8V5: listed by PlantPhoneDB; from orthologs
- A0A3L6FSD5: listed by PlantPhoneDB; from orthologs
- A0A3L6FYS1: listed by PlantPhoneDB; from orthologs
- A0A3L6FZ42: listed by PlantPhoneDB; from orthologs
- A0A3L6G2Z7: listed by PlantPhoneDB; from orthologs
- B4F8T7: listed by PlantPhoneDB; from orthologs
- B6SYA6: listed by PlantPhoneDB; from orthologs
- C0P4E2: listed by PlantPhoneDB; from orthologs
- C0PH58: listed by PlantPhoneDB; from orthologs
- C4J0D3: listed by PlantPhoneDB; from orthologs
- LOC100191439: listed by PlantPhoneDB; from orthologs
- LOC100193715: listed by PlantPhoneDB; from orthologs
- LOC100281741: listed by PlantPhoneDB; from orthologs
- LOC103633057: listed by PlantPhoneDB; from orthologs
- LOC103639167: listed by PlantPhoneDB; from orthologs
- LOC103645929: listed by PlantPhoneDB; from orthologs
- LOC103646216: listed by PlantPhoneDB; from orthologs
- WAK17 (Wall-associated receptor kinase 17): listed by PlantPhoneDB; from orthologs